cyanide degradation

Organism: Zea mays CML322
Source: MaizeGDB_E2P2_CML322 E2P2 pathway table (computationally predicted pathway/genome database)

Identifier: P401-PWY
Pathway class: Degradation/Utilization/Assimilation - Other
Linked pathways: 3-cyano-L-alanine -> cyanide detoxification I; hydrogen cyanide -> ethylene biosynthesis I (plants)
Evidence in the reference record: experimental
References: PMID 10889265, 16593463, 5784950

Summary (from the reference record of this pathway):
General background: Cyanide is a byproduct of the biosynthesis of the plant hormone ethylene. The oxidation of the immediate precursor of ethylene, i.e. 1-aminocyclopropane-1-carboxylic acid produces cyanide which is converted to β-cyanoalanine [PMID 16593463] which is channeled towards asparagine biosynthesis (see cyanide detoxification I). β-cyanoalanine has also been found to be an effective defense molecule against a variety of predators [PMID 5784950]. About the pathway: Because of the catalytic activity of β-cyanoalanine synthase cyanide does not accumulate in plants but is metabolized and directed towards the formation of L-asparagine. The enzyme catalyzing the formation of the non-protein amino acid beta-cyanoalanine from cysteine and cyanide, i.e. β-cyanoalanine synthase has been partially purified and characterized in spinach and <Arabidopsis thaliana [PMID 10889265].

Steps:
1. L-cysteine + hydrogen cyanide => hydrogen sulfide + 3-cyano-L-alanine + H+ (EC 4.4.1.9; L-3-CYANOALANINE-SYNTHASE-RXN)
   enzyme: L-3-cyanoalanine synthase, encoded by Zm00025ab091390

Genes (1): Zm00025ab091390
